# Acarbose and validamycin biosynthesis - Paenibacillus peoriae
KEGG pathway ppeo00525
Organism: Paenibacillus peoriae (Prokaryotes > Bacteria > Bacilli > Paenibacillus)
Projected from a reference pathway through KEGG orthologs, so not all of it need apply to this organism.
Class: Metabolism > Biosynthesis of other secondary metabolites

Reactions
- D-Glucose 1-phosphate => dTDP-glucose. dTTP + D-Glucose 1-phosphate <=> Diphosphate + dTDP-glucose (R02328, EC 2.7.7.24). Catalysed by glucose-1-phosphate thymidylyltransferase: ABE82_20220, ABE82_22780.
- dTDP-glucose => dTDP-4-oxo-6-deoxy-D-glucose. dTDP-glucose <=> dTDP-4-oxo-6-deoxy-D-glucose + H2O (R06513, EC 4.2.1.46). Catalysed by dTDP-glucose 4,6-dehydratase: ABE82_22770.

Compounds on the reference map, across all species
D-Glucose 1-phosphate; dTDP-glucose; dTDP-4-amino-4,6-dideoxy-D-glucose; Acarbose; dTDP-4-oxo-6-deoxy-D-glucose; Validamycin A; 2-epi-5-epi-Valiolone; 2-epi-5-epi-Valiolone 7-phosphate; 5-epi-Valiolone 7-phosphate; 5-epi-Valiolone; 2-Keto-5-epi-valiolone; Valienone; Valienone 7-phosphate; Salbostatin; Cetoniacytone A; Validoxylamine A; alpha-D-Sedoheptulopyranose 7-phosphate; Acarbose 7IV-phosphate; 5-epi-Valiolol 7-phosphate; 1-epi-Valienol 7-phosphate; 1,7-Diphospho-1-epi-valienol; NDP-1-epi-valienol 7-phosphate; dTDP-acarviose-7-phosphate; 1-epi-Valienol 1-phosphate; NDP-1-epi-valienol; Salbostatin 6'-phosphate; Validamine 7-phosphate; Validone 7-phosphate; Validoxylamine A 7'-phosphate; 2-Amino-5-epi-valiolone; 2-Aminovalienone; Cetoniacytone B; Validamycin B; Valienol 1-phosphate; GDP-valienol; Valienol 7-phosphate

Related pathways
- Pentose phosphate pathway; Amino sugar and nucleotide sugar metabolism
